Organism: Rattus norvegicus (translated from human by orthology)
Modification: phosphorylation

Substrates and sites (the sources may list a subunit or partner of the modifying enzyme):
- Dync1li2: Thr202 [PhosphoSite]
- [this protein]: Thr181 [SIGNOR; PMID 10559204]; Tyr183 [SIGNOR; PMID 10559204]

Enzyme: Taok3
Protein name: Serine/threonine-protein kinase TAO3